LPS O-antigen biosynthesis in Pseudohongiella spirulinae

Class: Bacterial outer membrane biogenesis. Proteins placed by automatic annotation (unreviewed entries).

Member: dTDP-4-dehydrorhamnose reductase (EC 1.1.1.133). Genes: PS2015_62 (A0A0S2K924), PS2015_2380 (A0A0S2KF94)
  dTDP-beta-L-rhamnose + NADP(+) = dTDP-4-dehydro-beta-L-rhamnose + NADPH + H(+) [RHEA:21796]
Member: UDP-N-acetylglucosamine--undecaprenyl-phosphate N-acetylglucosaminephosphotransferase (EC 2.7.8.33). Genes: wecA (PS2015_1787, A0A0S2KE53)
  di-trans,octa-cis-undecaprenyl phosphate + UDP-N-acetyl-alpha-D-glucosamine = N-acetyl-alpha-D-glucosaminyl-di-trans,octa-cis-undecaprenyl diphosphate + UMP [RHEA:28090]
